L-phenylalanine degradation in Thermomonas carbonis

Class: Amino-acid degradation. Proteins placed by automatic annotation (unreviewed entries).

Sub-pathway: acetoacetate and fumarate from L-phenylalanine
Step 1 of 6: phenylalanine 4-monooxygenase (EC 1.14.16.1). Genes: H9L16_05335 (A0A7G9ST28)
  (6R)-L-erythro-5,6,7,8-tetrahydrobiopterin + L-phenylalanine + O2 = (4aS,6R)-4a-hydroxy-L-erythro-5,6,7,8-tetrahydrobiopterin + L-tyrosine [RHEA:20273]
Step 4 of 6: homogentisate 1,2-dioxygenase (EC 1.13.11.5). Genes: hmgA (H9L16_07285, A0A7G9SU19)
  homogentisate + O2 = 4-maleylacetoacetate + H(+) [RHEA:15449]
